GMP biosynthesis in Lacticaseibacillus saniviri JCM 17471 = DSM 24301

Class: Purine metabolism. Proteins placed by automatic annotation (unreviewed entries).

Sub-pathway: GMP from XMP (L-Gln route)
Step 1 of 1: GMP synthase (glutamine-hydrolyzing) (EC 6.3.5.2). Genes: guaA (IV56_GL000490, A0A0R2MW91)
  XMP + L-glutamine + ATP + H2O = GMP + L-glutamate + AMP + diphosphate + 2 H(+) [RHEA:11680]
